# Protein biosynthesis > aminoacyl-tRNA synthetase activities > glutamyl-tRNA-dependent amidotransferase complex > component GatC

Organism: Chara braunii
Source: MapMan bin assignment (PLAZA 5.0)

Genes assigned to this bin (1):
- GATC

Identifier: 17.2.8.3
Parent bin: Protein biosynthesis > aminoacyl-tRNA synthetase activities > glutamyl-tRNA-dependent amidotransferase complex
